AMP biosynthesis via de novo pathway in Carex littledalei

Class: Purine metabolism. Proteins placed by automatic annotation (unreviewed entries).

Sub-pathway: AMP from IMP
Step 1 of 2: adenylosuccinate synthase (EC 6.3.4.4). Genes: PURA (FCM35_KLT11956, A0A833QFL3), PURA (FCM35_KLT11682, A0A833QGU0), PURA (FCM35_KLT11683, A0A833QRK8), PURA (FCM35_KLT02696, A0A833VLF3)
  IMP + L-aspartate + GTP = N(6)-(1,2-dicarboxyethyl)-AMP + GDP + phosphate + 2 H(+) [RHEA:15753]
Step 2 of 2: adenylosuccinate lyase (EC 4.3.2.2). Genes: FCM35_KLT18558 (A0A833RLF1)
  (2S)-2-[5-amino-1-(5-phospho-beta-D-ribosyl)imidazole-4-carboxamido]succinate = 5-amino-1-(5-phospho-beta-D-ribosyl)imidazole-4-carboxamide + fumarate [RHEA:23920]
  N(6)-(1,2-dicarboxyethyl)-AMP = fumarate + AMP [RHEA:16853]
